One subsystem of Cryptococcus neoformans var. grubii H99 (sysyboom/iCNG99), a genome-scale metabolic model of Cryptococcus neoformans: 20 reactions and 4 genes.

- S-(Indolylmethylthiohydroximoyl)-L-cysteine + H2O -> Pyruvate + Indolylmethylthiohydroximate + H+ + Ammonia in the cytoplasm. rxn12019 (EC 4.4.1.-), encoded by CNAG_05676.
- S-(Phenylacetothiohydroximoyl)-L-cysteine + H2O -> Pyruvate + Phenylacetothiohydroximate + H+ + Ammonia in the cytoplasm. S-(phenylacetothiohydroximoyl)-L-cysteine phenylacetothiohydroximate-lyase (deaminating; pyruvate-forming) (EC 4.4.1.-), encoded by CNAG_05676.
- S-(Hydroxyphenylacetothiohydroximoyl)-L-cysteine + H2O -> Pyruvate + p-Hydroxyphenylacetothiohydroximate + H+ + Ammonia in the cytoplasm. S-(hydroxyphenylacetothiohydroximoyl)-L-cysteine phenylacetothiohydroximate-lyase (deaminating; pyruvate-forming) (EC 4.4.1.-), encoded by CNAG_05676.
- S-(4-Methylthiobutylthiohydroximoyl)-L-cysteine + H2O -> Pyruvate + H+ + Ammonia + 4-Methylthiobutylthiohydroximate in the cytoplasm. S-(4-methylthiobutylthiohydroximoyl)-L-cysteine 4-methylthiobutylthiohydroximate-lyase (deaminating; pyruvate-forming) (EC 4.4.1.-), encoded by CNAG_05676.
- L-Leucine + 2-Oxoglutarate <-> L-Glutamate + 4-Methyl-2-oxopentanoate in the cytoplasm. L-Leucine:2-oxoglutarate aminotransferase (EC 2.6.1.6, 2.6.1.42, 2.6.1.67), encoded by CNAG_05664 or CNAG_06370. homology;annotation
- L-Valine + 2-Oxoglutarate <-> L-Glutamate + 3-Methyl-2-oxobutanoic acid in the cytoplasm. L-Valine:2-oxoglutarate aminotransferase (EC 2.6.1.6, 2.6.1.42), encoded by CNAG_05664 or CNAG_06370. homology;annotation
- L-Isoleucine + 2-Oxoglutarate <-> L-Glutamate + (S)-3-Methyl-2-oxopentanoic acid in the cytoplasm. L-Isoleucine:2-oxoglutarate aminotransferase (EC 2.6.1.42), encoded by CNAG_05664 or CNAG_06370. homology;annotation
- L-Leucine + 2-Oxoglutarate <-> L-Glutamate + 4-Methyl-2-oxopentanoate in the mitochondria. L-Leucine:2-oxoglutarate aminotransferase (EC 2.6.1.6, 2.6.1.42, 2.6.1.67), encoded by CNAG_05664 or CNAG_06370. homology;annotation
- L-Valine + 2-Oxoglutarate <-> L-Glutamate + 3-Methyl-2-oxobutanoic acid in the mitochondria. L-Valine:2-oxoglutarate aminotransferase (EC 2.6.1.6, 2.6.1.42), encoded by CNAG_05664 or CNAG_06370. homology;annotation
- L-Isoleucine + 2-Oxoglutarate <-> L-Glutamate + (S)-3-Methyl-2-oxopentanoic acid in the mitochondria. L-Isoleucine:2-oxoglutarate aminotransferase (EC 2.6.1.42), encoded by CNAG_05664 or CNAG_06370. homology;annotation
- L-Amino acid + H+ + 2-Oxo-5-methylthiopentanoic acid <-> Homomethionine + 2-Oxo acid in the mitochondria. homomethionine:2-oxo-acid aminotransferase (EC 2.6.1.-), encoded by CNAG_05664 or CNAG_06370. homology;annotation
- L-Amino acid + H+ + 2-Oxo-6-methylthiohexanoic acid <-> Dihomomethionine + 2-Oxo acid in the mitochondria. dihomomethionine:2-oxo-acid aminotransferase (EC 2.6.1.-), encoded by CNAG_05664 or CNAG_06370. homology;annotation
- NAD+ + 3-(2'-Methylthio)ethylmalic acid -> NADH + CO2 + 2-Oxo-5-methylthiopentanoic acid in the cytoplasm. 3-(2'-methylthio)ethylmalate:NAD+ oxidoreductase (decarboxylating) (EC 1.1.1.-), encoded by CNAG_00450.
- L-Amino acid + H+ + 2-Oxo-5-methylthiopentanoic acid <-> Homomethionine + 2-Oxo acid in the cytoplasm. homomethionine:2-oxo-acid aminotransferase (EC 2.6.1.-), encoded by CNAG_05664 or CNAG_06370. homology;annotation
- L-Amino acid + H+ + 2-Oxo-6-methylthiohexanoic acid <-> Dihomomethionine + 2-Oxo acid in the cytoplasm. dihomomethionine:2-oxo-acid aminotransferase (EC 2.6.1.-), encoded by CNAG_05664 or CNAG_06370. homology;annotation
- NAD+ + 3-(3'-Methylthio)propylmalic acid -> NADH + CO2 + 2-Oxo-6-methylthiohexanoic acid in the cytoplasm. 3-(3'-methylthio)propylmalate:NAD+ oxidoreductase (decarboxylating) (EC 1.1.1.-), encoded by CNAG_00450.
- NAD+ + 3-(4'-Methylthio)butylmalic acid -> NADH + CO2 + 2-Oxo-7-methylthioheptanoic acid in the cytoplasm. 3-(4'-methylthio)butylmalate:NAD+ oxidoreductase (decarboxylating) (EC 1.1.1.-), encoded by CNAG_00450.
- NAD+ + 3-(5'-Methylthio)pentylmalic acid -> NADH + CO2 + 2-Oxo-8-methylthiooctanoic acid in the cytoplasm. 3-(5'-methylthio)pentylmalate:NAD+ oxidoreductase (decarboxylating) (EC 1.1.1.-), encoded by CNAG_00450.
- NAD+ + 3-(6'-Methylthio)hexylmalic acid -> NADH + CO2 + 2-Oxo-9-methylthiononanoic acid in the cytoplasm. 3-(6'-methylthio)hexylmalate:NAD+ oxidoreductase (decarboxylating) (EC 1.1.1.-), encoded by CNAG_00450.
- NAD+ + 3-(7'-Methylthio)heptylmalic acid -> NADH + CO2 + 2-Oxo-10-methylthiodecanoic acid in the cytoplasm. 3-(7'-methylthio)heptylmalate:NAD+ oxidoreductase (decarboxylating) (EC 1.1.1.-), encoded by CNAG_00450.

Subsystem: Glucosinolate biosynthesis